Organism: Dioscorea dumetorum
Source: MapMan bin assignment (PLAZA 5.0)

Genes assigned to this bin (3):
- DDU049G0378
- DDU374G0015
- DDU775G0342

MapMan bin: Cytoskeleton organisation > nuclear dynamics > nuclear movement > myosin-SUN-WIP adaptor (WIT)
Identifier: 20.4.2.2
Parent bin: Cytoskeleton organisation > nuclear dynamics > nuclear movement
